A KEGG organism pathway
Organism: Streptomyces goshikiensis (Prokaryotes > Bacteria > Actinomycetota > Streptomyces)
Projected from a reference pathway through KEGG orthologs, so not all of it need apply to this organism.

[Genes]
* PET44_10930: RNA polymerase sigma factor [K03086]
* PET44_24390: RNA polymerase sigma factor [K03086]
* PET44_26220: RNA polymerase sigma factor [K03086]
* whiG (PET44_23595): RNA polymerase sigma factor WhiG [K02405]

Name of this pathway: Flagellar assembly - Streptomyces goshikiensis
KEGG pathway sgk02040
Class: Cellular Processes > Cell motility
